# Lipid metabolism > lipid degradation > fatty acid degradation > glyoxylate cycle > isocitrate lyase

Organism: Ananas comosus
Source: MapMan bin assignment (PLAZA 5.0)

Genes assigned to this bin (2):
- Aco009073
- Aco020547

Identifier: 5.7.3.6.3
Parent bin: Lipid metabolism > lipid degradation > fatty acid degradation > glyoxylate cycle
